A KEGG organism pathway
Organism: Corynebacterium phocae (Prokaryotes > Bacteria > Actinomycetota > Corynebacterium)
The steps and any description are KEGG's general ones. This genome's genes are matched to them by orthology.

## Genes
CPHO_00120: peptidylprolyl isomerase [K03767; EC 5.2.1.8]

This pathway is Viral life cycle - HIV-1 - Corynebacterium phocae.
KEGG pathway cpho03250
Class: Genetic Information Processing > Information processing in viruses
